Organism: Mus musculus (translated from human by orthology)

Regulation collected from pathway and interaction resources:
1. Prkaca (cAMP-dependent protein kinase catalytic subunit alpha) acts on [this gene product] [HPRD, HPRD-phos, PhosphoPoint, PhosphoSite, SIGNOR, iPTMnet, phosphoELM; PMID 17322306, 17924679, 18088087, 18452278, 18669648, 18707149, 18767875, 19651622, 19664995, 20058876, 20068231, 20166139, 20230923, 11604405, 14997482, 16083285, 17081983, 18951872, 24956274]
2. Prkcg (Protein kinase C gamma type) acts on [this gene product] [PhosphoSite; PMID 29167402]
3. Signalling regulators without a cited paper, each acts on [this gene product]: Akt1 [iPTMnet]
4. Signalling regulators without a cited paper, each inhibits [this gene product]: Htt [Wang]
5. Ar (Androgen receptor) regulates transcription of [this gene product] [HTRIdb; PMID 20610535]
6. Phosphorylation at Ser10 by Prkaca [HPRD, KEA, PhosphoSite, SIGNOR, phosphoELM; PMID 17322306, 17924679, 18088087, 18452278, 18669648, 18707149, 18767875, 19651622, 19664995, 20058876, 20068231, 20166139, 20230923, 11604405, 14997482, 16083285, 17081983, 18951872]; Akt1 [PhosphoSite]; Prkcg [PhosphoSite]
7. Phosphorylation at Ser34 by Prkcg [PhosphoSite]
8. Binding partners, no direction known: Cacna1a [CA1, Cui2007, Wang; PMID 9593683]; Zdhhc17 [HINT, IntAct; PMID 29997244, 33961781]

Target: Dnajc5
Identifier: P60904
Protein name: DnaJ homolog subfamily C member 5